A KEGG organism pathway
Organism: Hymenobacter volaticus (Prokaryotes > Bacteria > Bacteroidota > Hymenobacter)
Derived from the reference map by orthology, which does not show that the pathway is active here.

Genes:
MUN86_16475: M15 family metallopeptidase [K08641; EC 3.4.13.22]
MUN86_01870: bifunctional UDP-N-acetylmuramoyl-tripeptide:D-alanyl-D-alanine ligase/alanine racemase [K01798; EC 5.1.1.1, 6.3.2.10]
MUN86_20710: UDP-N-acetylmuramoyl-tripeptide--D-alanyl-D-alanine ligase [K01929; EC 6.3.2.10]
mraY (MUN86_06425): phospho-N-acetylmuramoyl-pentapeptide-transferase [K01000; EC 2.7.8.13]
murG (MUN86_06440): undecaprenyldiphospho-muramoylpentapeptide beta-N-acetylglucosaminyltransferase [K02563; EC 2.4.1.227]

This pathway is Vancomycin resistance - Hymenobacter volaticus.
KEGG pathway hvl01502
Class: Human Diseases > Drug resistance: antimicrobial

Vancomycin (VCM) is a glycopeptide antibiotic agent that inhibits the synthesis of peptidolgycan in the production of bacterial cell walls. It is active in most Gram-positive bacteria and acts by binding to the D-Ala-D-Ala C-terminus of pentapeptide, thus blocking the addition of subunits to the peptidoglycan backbone. The resistance to VCM was first described among enterococci in the late 1980s in Europe. Subsequently, vancomycin-resistant enteococci (VRE) have been observed in many countries. The genes encoding resistance are carried on plasmids that can tranfer themselves from cell to cell and on tranponsons that can jump from plamids to the chromosome. Up to now, at least six resistance operon types are characterized, namely VanA, VanB, VanC, VanD, VanE and VanG. The VanA and VanB operons are detected on plasmids or in the chromosome, whereas the rest are found in the chromosome. In addition, Streptomyces, which is non-pathogenic, non-glycopeptide-producing actinomycete, also shows high-level resistance to VCM. In Streptomyces, novel genes (vanK and vanJ) are characterized with no counterparts found in the resistance clusters of pathogenic bacteria. The expression of vancomycin resistance pathway is induced by the VanS-VanR two component system, and D-Ala-D-Lac or D-Ala-D-Ser dipsipeptides are formed in place of D-Ala-D-Ala dipeptide. Thus, VCM cannot bind to pentadepsipeptide[D-Lac] or pentadepsipeptide[D-Ser]. The D-Ala-D-Lac variation shows high levels of resistance to VCM, especially in VanA type, wheras the D-Ala-D-Ser variation shows low levels of resistance. The modified pepidoglycan can interact with cross-linking enzymes (PBPs), thus cell wall is successfully formed.
